Gluconeogenesis in Ottowia beijingensis

Class: Carbohydrate biosynthesis. Proteins placed by automatic annotation (unreviewed entries).

Member: pyruvate, water dikinase (EC 2.7.9.2). Genes: ppsA (H0I39_14740, A0A853IWA8)
  pyruvate + ATP + H2O = phosphoenolpyruvate + AMP + phosphate + 2 H(+) [RHEA:11364]
